Coenzyme F420 biosynthesis in Microbispora catharanthi

Class: Cofactor biosynthesis. Proteins placed by automatic annotation (unreviewed entries).

Member: phosphoenolpyruvate guanylyltransferase (EC 2.7.7.105). Genes: cofC (FH610_037980, A0A5N6BBP2)
  phosphoenolpyruvate + GTP + H(+) = enolpyruvoyl-2-diphospho-5'-guanosine + diphosphate [RHEA:30519]
